Lipoprotein biosynthesis (diacylglyceryl transfer) in Vibrio algicola

Class: Protein modification. Proteins placed by automatic annotation (unreviewed entries).

Member: phosphatidylglycerol--prolipoprotein diacylglyceryl transferase (EC 2.5.1.145). Genes: lgt (GFB47_09080, A0A5Q0TF85)
  L-cysteinyl-[prolipoprotein] + a 1,2-diacyl-sn-glycero-3-phospho-(1'-sn-glycerol) = an S-1,2-diacyl-sn-glyceryl-L-cysteinyl-[prolipoprotein] + sn-glycerol 1-phosphate + H(+) [RHEA:56712]
